Pathway: beta-Lactam resistance - Acinetobacter piscicola
KEGG pathway apis01501
Organism: Acinetobacter piscicola (Prokaryotes > Bacteria > other Gammaproteobacteria > Acinetobacter)
Projected from a reference pathway through KEGG orthologs, so not all of it need apply to this organism.
Only part of this genome's gene assignments is listed here.
Class: Human Diseases > Drug resistance: antimicrobial

[Interactions and regulation (reference wiring, genes placed by orthology)]
* beta-Lactam antibiotics inhibits ponA, mrdA, ftsI and ACDW34_10980 [acrA].

[Genes]
* nagZ (ACDW34_15105): beta-N-acetylhexosaminidase [K01207; EC 3.2.1.52]
* ACDW34_10980: efflux RND transporter periplasmic adaptor subunit [K03585]
* ftsI (ACDW34_16485): cell division protein FtsI (penicillin-binding protein 3) [K03587; EC 3.4.16.4]
* ponA (ACDW34_01395): penicillin-binding protein 1A [K05366; EC 2.4.99.28, 3.4.16.4]
* mrdA (ACDW34_13530): penicillin-binding protein 2 [K05515; EC 3.4.16.4]
* adeR (ACDW34_01700): two-component system, OmpR family, response regulator AdeR [K18144]
